Tetrahydrobiopterin biosynthesis in Dasyornis broadbenti

Class: Cofactor biosynthesis. Proteins placed by automatic annotation (unreviewed entries).

Other members. Genes: Pts (DASBRO_R05774, A0A7K6HLP1)
